Organism: Daucus carota
Source: MapMan bin assignment (PLAZA 5.0)

Genes assigned to this bin (2):
- DCAR_019151
- DCAR_017719

MapMan bin: Redox homeostasis > glutathione-based redox regulation > glutathione S-transferase activities > class lambda glutathione S-transferase
Identifier: 10.3.3.5
Parent bin: Redox homeostasis > glutathione-based redox regulation > glutathione S-transferase activities
